Pathway: D-Amino acid metabolism - Borrelia chilensis
KEGG pathway bchi00470
Organism: Borrelia chilensis (Prokaryotes > Bacteria > Spirochaetota > Borreliella)
The steps and any description are KEGG's general ones. This genome's genes are matched to them by orthology.
Class: Metabolism > Metabolism of other amino acids

[Reactions]
- L-Alanine <=> D-Alanine (R00401, EC 5.1.1.1). Catalysed by alanine racemase: OY14_00775.
- D-Alanine => D-Alanyl-D-alanine. ATP + 2 D-Alanine <=> ADP + Orthophosphate + D-Alanyl-D-alanine (R01150, EC 6.3.2.4). Catalysed by D-alanine-D-alanine ligase: OY14_00965.
- D-Glutamate => UDP-N-acetylmuramoyl-L-alanyl-D-glutamate. ATP + UDP-N-acetylmuramoyl-L-alanine + D-Glutamate <=> ADP + Orthophosphate + UDP-N-acetylmuramoyl-L-alanyl-D-glutamate (R02783, EC 6.3.2.9). Catalysed by UDP-N-acetylmuramoylalanine--D-glutamate ligase: OY14_02900.
- L-Glutamate <=> D-Glutamate (R00260, EC 5.1.1.3). Catalysed by glutamate racemase: OY14_00485.
